Ergothioneine biosynthesis in Kribbella kalugense

Class: Amino-acid biosynthesis. Proteins placed by automatic annotation (unreviewed entries).

Member: glutamate--cysteine ligase (EC 6.3.2.2). Genes: egtA (EV650_6223, A0A4R7ZP00)
  L-cysteine + L-glutamate + ATP = gamma-L-glutamyl-L-cysteine + ADP + phosphate + H(+) [RHEA:13285]
Member: L-histidine N(alpha)-methyltransferase (EC 2.1.1.44). Genes: egtD (EV650_6226, A0A4R7ZQD1)
  L-histidine + 3 S-adenosyl-L-methionine = hercynine + 3 S-adenosyl-L-homocysteine + 3 H(+) [RHEA:38471]
Member: gamma-glutamyl hercynylcysteine S-oxide synthase (EC 1.14.99.50). Genes: egtB (EV650_6224, A0A4V3G7M6)
  gamma-L-glutamyl-L-cysteine + hercynine + O2 = gamma-L-glutamyl-hercynylcysteine S-oxide + H2O [RHEA:42672]
Member: gamma-glutamyl hercynylcysteine S-oxide hydrolase (EC 3.5.1.118). Genes: egtC (EV650_6225, A0A4R7ZPZ0)
  gamma-L-glutamyl-hercynylcysteine S-oxide + H2O = S-(hercyn-2-yl)-L-cysteine S-oxide + L-glutamate [RHEA:42684]
